Peptidoglycan biosynthesis in Kangiella sediminilitoris

Class: Cell wall biogenesis. Proteins placed by automatic annotation (unreviewed entries).

Member: D-alanine--D-alanine ligase (EC 6.3.2.4). Genes: ddl (KS2013_1754, A0A1B3BCI1)
  2 D-alanine + ATP = D-alanyl-D-alanine + ADP + phosphate + H(+) [RHEA:11224]
Member: UDP-N-acetylmuramate dehydrogenase (EC 1.3.1.98). Genes: murB (KS2013_2004, A0A1B3BD78)
  UDP-N-acetyl-alpha-D-muramate + NADP(+) = UDP-N-acetyl-3-O-(1-carboxyvinyl)-alpha-D-glucosamine + NADPH + H(+) [RHEA:12248]
Member: glutamate racemase (EC 5.1.1.3). Genes: murI (KS2013_125, A0A1B3B7T3)
  L-glutamate = D-glutamate [RHEA:12813]
Member: UDP-N-acetylmuramoyl-L-alanine--D-glutamate ligase (EC 6.3.2.9). Genes: murD (KS2013_1758, A0A1B3BCJ4)
  UDP-N-acetyl-alpha-D-muramoyl-L-alanine + D-glutamate + ATP = UDP-N-acetyl-alpha-D-muramoyl-L-alanyl-D-glutamate + ADP + phosphate + H(+) [RHEA:16429]
Member: UDP-N-acetylglucosamine 1-carboxyvinyltransferase (EC 2.5.1.7). Genes: murA (KS2013_1788, A0A1B3BCM7)
  phosphoenolpyruvate + UDP-N-acetyl-alpha-D-glucosamine = UDP-N-acetyl-3-O-(1-carboxyvinyl)-alpha-D-glucosamine + phosphate [RHEA:18681]
Member: UDP-N-acetylmuramate--L-alanine ligase (EC 6.3.2.8). Genes: murC (KS2013_1755, A0A1B3BCC2)
  UDP-N-acetyl-alpha-D-muramate + L-alanine + ATP = UDP-N-acetyl-alpha-D-muramoyl-L-alanine + ADP + phosphate + H(+) [RHEA:23372]
Member: UDP-N-acetylmuramoyl-L-alanyl-D-glutamate--2,6-diaminopimelate ligase (EC 6.3.2.13). Genes: murE (KS2013_1761, A0A1B3BCC9)
  UDP-N-acetyl-alpha-D-muramoyl-L-alanyl-D-glutamate + meso-2,6-diaminopimelate + ATP = UDP-N-acetyl-alpha-D-muramoyl-L-alanyl-gamma-D-glutamyl-meso-2,6-diaminopimelate + ADP + phosphate + H(+) [RHEA:23676]
Member: peptidoglycan glycosyltransferase (EC 2.4.99.28). Genes: KS2013_363 (A0A1B3B8F9), ftsW (KS2013_1757, A0A1B3BCD0), KS2013_2044 (A0A1B3BD50), mrdB (KS2013_2077, A0A1B3BD92)
  [GlcNAc-(1->4)-Mur2Ac(oyl-L-Ala-gamma-D-Glu-L-Lys-D-Ala-D-Ala)](n)-di-trans,octa-cis-undecaprenyl diphosphate + beta-D-GlcNAc-(1->4)-Mur2Ac(oyl-L-Ala-gamma-D-Glu-L-Lys-D-Ala-D-Ala)-di-trans,octa-cis-undecaprenyl diphosphate = [GlcNAc-(1->4)-Mur2Ac(oyl-L-Ala-gamma-D-Glu-L-Lys-D-Ala-D-Ala)](n+1)-di-trans,octa-cis-undecaprenyl diphosphate + di-trans,octa-cis-undecaprenyl diphosphate + H(+) [RHEA:23708]
Member: UDP-N-acetylmuramoyl-tripeptide--D-alanyl-D-alanine ligase (EC 6.3.2.10). Genes: murF (KS2013_1760, A0A1B3BCD3)
  D-alanyl-D-alanine + UDP-N-acetyl-alpha-D-muramoyl-L-alanyl-gamma-D-glutamyl-meso-2,6-diaminopimelate + ATP = UDP-N-acetyl-alpha-D-muramoyl-L-alanyl-gamma-D-glutamyl-meso-2,6-diaminopimeloyl-D-alanyl-D-alanine + ADP + phosphate + H(+) [RHEA:28374]
Member: phospho-N-acetylmuramoyl-pentapeptide-transferase (EC 2.7.8.13). Genes: mraY (KS2013_1759, A0A1B3BCE8)
  UDP-N-acetyl-alpha-D-muramoyl-L-alanyl-gamma-D-glutamyl-meso-2,6-diaminopimeloyl-D-alanyl-D-alanine + di-trans,octa-cis-undecaprenyl phosphate = di-trans,octa-cis-undecaprenyl diphospho-N-acetyl-alpha-D-muramoyl-L-alanyl-D-glutamyl-meso-2,6-diaminopimeloyl-D-alanyl-D-alanine + UMP [RHEA:28386]
Member: undecaprenyldiphospho-muramoylpentapeptide beta-N-acetylglucosaminyltransferase (EC 2.4.1.227). Genes: murG (KS2013_1756, A0A1B3BCH9)
  di-trans,octa-cis-undecaprenyl diphospho-N-acetyl-alpha-D-muramoyl-L-alanyl-D-glutamyl-meso-2,6-diaminopimeloyl-D-alanyl-D-alanine + UDP-N-acetyl-alpha-D-glucosamine = di-trans,octa-cis-undecaprenyl diphospho-[N-acetyl-alpha-D-glucosaminyl-(1->4)]-N-acetyl-alpha-D-muramoyl-L-alanyl-D-glutamyl-meso-2,6-diaminopimeloyl-D-alanyl-D-alanine + UDP + H(+) [RHEA:31227]
Other members. Genes: KS2013_54 (A0A1B3B7M7), murJ (KS2013_1391, A0A1B3BBD3), ftsI (KS2013_1762, A0A1B3BCD1), KS2013_2074 (A0A1B3BD77), mrdA (KS2013_2078, A0A1B3BDE7), KS2013_2233 (A0A1B3BE06)
